Carbohydrate-active enzymes of one genome, by CAZy family (locus or protein name [GenBank protein]).
Glycoside Hydrolases (GH) in 42 proteins; GlycosylTransferases (GT) in 27 proteins; Carbohydrate Esterases (CE) in 12 proteins; Carbohydrate-Binding Modules (CBM) in 5 proteins

GH1 (7): KFK07_02430 [QUP84293.1]; KFK07_04585 [QUP84693.1]; KFK07_15880 [QUP83296.1]; KFK07_16000 [QUP83318.1]; KFK07_15690 [QUP83261.1]; KFK07_15970 (AscB) [QUP83312.1]; KFK07_15770 [QUP83275.1]
GH4 (5): KFK07_04815 [QUP84735.1]; KFK07_06795 [QUP85116.1]; KFK07_12855 [QUP82718.1]; KFK07_15560 [QUP83235.1]; KFK07_14975 [QUP83121.1]
GH5 (2): KFK07_13020 [QUP85780.1]; KFK07_00450 [QUP83954.1]
GH13 (3): KFK07_15750 [QUP83271.1]; KFK07_04920 [QUP84755.1]; KFK07_02700 [QUP84342.1]
GH18 (1): KFK07_07305 [QUP85215.1]
GH23 (5): KFK07_04075 [QUP84595.1]; KFK07_18805 [QUP83844.1]; KFK07_01710 [QUP84157.1]; KFK07_05720 [QUP84906.1]; KFK07_14610 [QUP83050.1]
GH31 (1): KFK07_15615 [QUP83246.1]
GH32 (1): KFK07_09565 [QUP85645.1]
GH38 (3): KFK07_15330 [QUP83190.1]; KFK07_13135 (MngB) [QUP82772.1]; KFK07_15720 (MngB) [QUP83267.1]
GH43+CBM91 (1): KFK07_00455 [QUP83955.1]
GH65 (2): KFK07_11280 [QUP82414.1]; KFK07_15995 [QUP83317.1]
GH73 (3): KFK07_11275 [QUP82413.1]; KFK07_06630 (AcD) [QUP85084.1]; KFK07_05300 [QUP84829.1]
GH113 (1): KFK07_05290 [QUP84827.1]
GH123 (1): KFK07_13025 [QUP82750.1]
GH170 (2): KFK07_15500 [QUP83223.1]; KFK07_19025 [QUP83883.1]
GH190 (1): KFK07_03035 (SleC) [QUP84405.1]
GHnc (1): KFK07_11305 [QUP82419.1]
GT1 (1): KFK07_15900 [QUP83300.1]
GT2 (10): KFK07_05280 [QUP84825.1]; KFK07_14185 [QUP82974.1]; KFK07_14195 [QUP82976.1]; KFK07_17175 [QUP83543.1]; KFK07_06160 [QUP84992.1]; KFK07_01780 [QUP84171.1]; KFK07_13015 [QUP82749.1]; KFK07_14205 [QUP82978.1]; KFK07_14190 [QUP82975.1]; KFK07_01785 [QUP84172.1]
GT4 (2): KFK07_14175 [QUP82972.1]; KFK07_04710 [QUP84716.1]
GT5 (1): KFK07_04910 (GlgA) [QUP84753.1]
GT28 (4): KFK07_00155 [QUP83941.1]; KFK07_13950 [QUP82927.1]; KFK07_06825 [QUP85122.1]; KFK07_13555 (MurG) [QUP82854.1]
GT32 (1): KFK07_14215 [QUP82980.1]
GT35 (1): KFK07_04915 [QUP84754.1]
GT44 (2): KFK07_03630 (TcdA) [QUP84515.1]; KFK07_03610 (TcdB) [QUP84513.1]
GT51 (2): KFK07_04410 [QUP84658.1]; KFK07_12250 [QUP82601.1]
GT119 (2): KFK07_13560 (SpovE) [QUP82855.1]; KFK07_05830 (RodA) [QUP84926.1]
GT125 (1): KFK07_14210 [QUP82979.1]
CE4 (10): KFK07_16775 [QUP83463.1]; KFK07_16730 [QUP83454.1]; KFK07_07945 [QUP85334.1]; KFK07_13945 [QUP82926.1]; KFK07_07770 [QUP85300.1]; KFK07_07290 (PdaA) [QUP85212.1]; KFK07_06700 [QUP85098.1]; KFK07_13920 (PdaA) [QUP82921.1]; KFK07_07360 [QUP85224.1]; KFK07_13285 [QUP82801.1]
CE9 (2): KFK07_05180 (NagA) [QUP84806.1]; KFK07_17780 (NagA) [QUP83653.1]
CBM34+GH13 (1): KFK07_11290 [QUP82416.1]
CBM48+GH13 (1): KFK07_12930 [QUP82732.1]
CBM50 (2): KFK07_08250 [QUP85392.1]; KFK07_18470 [QUP83780.1]

Together, these records describe Clostridioides difficile 2015.